A KEGG organism pathway
Organism: Semicossyphus pulcher (California sheephead) (Eukaryotes > Animals > Fishes > other Teleostei)
Derived from the reference map by orthology, which does not show that the pathway is active here.

Reaction sequence 1
1) Tetrahydrofolate <=> 5,10-Methylenetetrahydrofolate. 5,10-Methylenetetrahydrofolate + Glycine + H2O <=> Tetrahydrofolate + L-Serine (R00945, EC 2.1.2.1). Catalysed by glycine hydroxymethyltransferase: 138589979, shmt1 (138604193), shmt2 (138606328).
2) 5,10-Methylenetetrahydrofolate <=> 5,10-Methenyltetrahydrofolate. 5,10-Methylenetetrahydrofolate + NADP+ <=> 5,10-Methenyltetrahydrofolate + NADPH (R01220, EC 1.5.1.5). Catalysed by methylenetetrahydrofolate dehydrogenase (NADP+) / methenyltetrahydrofolate cyclohydrolase / formyltetrahydrofolate synthetase: mthfd1b (138590906). Alternatively: 5,10-Methylenetetrahydrofolate + NAD+ <=> 5,10-Methenyltetrahydrofolate + NADH (R01218, EC 1.5.1.15). Catalysed by methylenetetrahydrofolate dehydrogenase(NAD+) / 5,10-methenyltetrahydrofolate cyclohydrolase: 138610427, mthfd2 (138610687).
3) 5,10-Methenyltetrahydrofolate <=> 10-Formyltetrahydrofolate. 5,10-Methenyltetrahydrofolate + H2O <=> 10-Formyltetrahydrofolate + H+ (R01655, EC 3.5.4.9). Catalysed by methylenetetrahydrofolate dehydrogenase (NADP+) / methenyltetrahydrofolate cyclohydrolase / formyltetrahydrofolate synthetase: mthfd1b; methylenetetrahydrofolate dehydrogenase(NAD+) / 5,10-methenyltetrahydrofolate cyclohydrolase: 138610427, mthfd2.
4) 10-Formyltetrahydrofolate <=> Tetrahydrofolate. Tetrahydrofolate + Formate + ATP <=> ADP + Orthophosphate + 10-Formyltetrahydrofolate (R00943, EC 6.3.4.3). Catalysed by methylenetetrahydrofolate dehydrogenase (NADP+) / methenyltetrahydrofolate cyclohydrolase / formyltetrahydrofolate synthetase: mthfd1b; monofunctional C1-tetrahydrofolate synthase, mitochondrial: mthfd1l (138613366).

Reaction sequence 2
1) L-Methionine => S-Adenosyl-L-methionine. Orthophosphate + Diphosphate + S-Adenosyl-L-methionine <=> ATP + L-Methionine + H2O (R00177, EC 2.5.1.6). Catalysed by S-adenosylmethionine synthetase: mat1a (138588611), 138594035, mat2aa (138601861), mat2al (138602094), mat2b (138604040), mat2ab (138610524).
2) S-Adenosyl-L-methionine => S-Adenosyl-L-homocysteine. S-Adenosyl-L-methionine + DNA cytosine <=> S-Adenosyl-L-homocysteine + 5-Methylcytosine in DNA (R04858, EC 2.1.1.37). Catalysed by DNA (cytosine-5)-methyltransferase 1: dnmt1 (138602527); DNA (cytosine-5)-methyltransferase 3: 138585339, dnmt3ab (138590806).
3) S-Adenosyl-L-homocysteine => L-Homocysteine. S-Adenosyl-L-homocysteine + H2O <=> Adenosine + L-Homocysteine (R00192, EC 3.13.2.1). Catalysed by adenosylhomocysteinase: ahcyl1 (138589488), ahcyl2b (138599269), 138605446, ahcy (138605956), 138612485.
4) L-Serine + L-Homocysteine => L-Cystathionine. L-Serine + L-Homocysteine <=> L-Cystathionine + H2O (R01290, EC 4.2.1.22). Catalysed by cystathionine beta-synthase: cbsb (138592599), 138603579.

Reaction sequence 3
1) Choline => Betaine aldehyde. Choline + Acceptor <=> Betaine aldehyde + Reduced acceptor (R01025, EC 1.1.99.1). Catalysed by choline dehydrogenase: chdh (138589902).
2) Betaine aldehyde => Betaine. Betaine aldehyde + NAD+ + H2O <=> Betaine + NADH + 2 H+ (R02565, EC 1.2.1.8). Catalysed by aldehyde dehydrogenase family 7 member A1: aldh7a1 (138607379). Alternatively: Betaine aldehyde + NADP+ + H2O <=> Betaine + NADPH + 2 H+ (R02566, EC 1.2.1.8). Catalysed by aldehyde dehydrogenase family 7 member A1: aldh7a1.

Reaction sequence 4
1) Betaine => N,N-Dimethylglycine. Betaine + L-Homocysteine <=> N,N-Dimethylglycine + L-Methionine (R02821, EC 2.1.1.5). Catalysed by betaine-homocysteine S-methyltransferase: 138610304.
2) N,N-Dimethylglycine => Sarcosine. N,N-Dimethylglycine + Tetrahydrofolate + Electron-transferring flavoprotein <=> Sarcosine + 5,10-Methylenetetrahydrofolate + Reduced electron-transferring flavoprotein (R01565, EC 1.5.8.4). Catalysed by dimethylglycine dehydrogenase: dmgdh (138602059).
3) Sarcosine => Glycine. Sarcosine + Tetrahydrofolate + Electron-transferring flavoprotein <=> Glycine + 5,10-Methylenetetrahydrofolate + Reduced electron-transferring flavoprotein (R00611, EC 1.5.8.3). Catalysed by sarcosine dehydrogenase: sardh (138601946).

Further reactions
- L-Cystathionine => L-Cysteine. L-Cystathionine + H2O <=> L-Cysteine + Ammonia + 2-Oxobutanoate (R01001, EC 4.4.1.1). Catalysed by cystathionine gamma-lyase: 138607173.
- 5-Methyltetrahydrofolate <=> Tetrahydrofolate. 5-Methyltetrahydrofolate + L-Homocysteine <=> Tetrahydrofolate + L-Methionine (R00946, EC 2.1.1.13). Catalysed by 5-methyltetrahydrofolate--homocysteine methyltransferase: mtr (138593408).
- Tetrahydrofolate <=> 5,10-Methylenetetrahydrofolate. [Protein]-S8-aminomethyldihydrolipoyllysine + Tetrahydrofolate <=> Dihydrolipoylprotein + 5,10-Methylenetetrahydrofolate + Ammonia (R04125, EC 2.1.2.10). Catalysed by glycine cleavage system T protein (aminomethyltransferase): amt (138590127).
- 5,10-Methylenetetrahydrofolate => 5-Methyltetrahydrofolate. 5-Methyltetrahydrofolate + NADP+ <=> 5,10-Methylenetetrahydrofolate + NADPH + H+ (R01224, EC 1.5.1.53). Catalysed by methylenetetrahydrofolate reductase (NADPH): mthfr (138589975).
- 5,10-Methylenetetrahydrofolate <=> Dihydrofolate. dUMP + 5,10-Methylenetetrahydrofolate <=> Dihydrofolate + dTMP (R02101, EC 2.1.1.45). Catalysed by thymidylate synthase: tyms (138595774).
- Dihydrofolate <=> Tetrahydrofolate. Tetrahydrofolate + NAD+ <=> Dihydrofolate + NADH + H+ (R00936, EC 1.5.1.3). Catalysed by dihydrofolate reductase: dhfr (138610233), 138613439.
- Dihydrofolate <=> Tetrahydrofolate. Tetrahydrofolate + NADP+ <=> Dihydrofolate + NADPH + H+ (R00939, EC 1.5.1.3). Catalysed by dihydrofolate reductase: dhfr, 138613439.
- 5,10-Methenyltetrahydrofolate => Folinic acid. Folinic acid <=> 5,10-Methenyltetrahydrofolate + H2O (R02300, EC 2.1.2.10). Catalysed by glycine cleavage system T protein (aminomethyltransferase): amt.
- Folinic acid => 5,10-Methenyltetrahydrofolate. ATP + Folinic acid + H+ <=> ADP + Orthophosphate + 5,10-Methenyltetrahydrofolate (R02301, EC 6.3.3.2). Catalysed by 5-formyltetrahydrofolate cyclo-ligase: mthfs (138591504).
- 5,10-Methenyltetrahydrofolate <=> 5-Formiminotetrahydrofolate. 5-Formiminotetrahydrofolate + H+ <=> 5,10-Methenyltetrahydrofolate + Ammonia (R02302, EC 4.3.1.4). Catalysed by glutamate formiminotransferase / formiminotetrahydrofolate cyclodeaminase: ftcd (138603710).
- 5-Formiminotetrahydrofolate <=> Tetrahydrofolate. 5-Formiminotetrahydrofolate + L-Glutamate <=> Tetrahydrofolate + N-Formimino-L-glutamate (R02287, EC 2.1.2.5). Catalysed by glutamate formiminotransferase / formiminotetrahydrofolate cyclodeaminase: ftcd.
- 5,10-Methenyltetrahydrofolate => Tetrahydrofolate. 5'-Phosphoribosylglycinamide + 5,10-Methenyltetrahydrofolate + H2O <=> 5'-Phosphoribosyl-N-formylglycinamide + Tetrahydrofolate (R04326, EC 2.1.2.2). Catalysed by phosphoribosylamine--glycine ligase / phosphoribosylglycinamide formyltransferase / phosphoribosylformylglycinamidine cyclo-ligase: gart (138603472).
- Folinic acid => Tetrahydrofolate. Folinic acid + L-Glutamate <=> Tetrahydrofolate + N-Formyl-L-glutamate (R03189, EC 2.1.2.5). Catalysed by glutamate formiminotransferase / formiminotetrahydrofolate cyclodeaminase: ftcd.
- 10-Formyltetrahydrofolate => Tetrahydrofolate. 10-Formyltetrahydrofolate + NADP+ + H2O <=> Tetrahydrofolate + CO2 + NADPH + H+ (R00941, EC 1.5.1.6). Catalysed by formyltetrahydrofolate dehydrogenase: aldh1l2 (138599270), aldh1l1 (138605423).
- 10-Formyltetrahydrofolate <=> Tetrahydrofolate. 10-Formyltetrahydrofolate + 5'-Phosphoribosylglycinamide <=> Tetrahydrofolate + 5'-Phosphoribosyl-N-formylglycinamide (R04325, EC 2.1.2.2). Catalysed by phosphoribosylamine--glycine ligase / phosphoribosylglycinamide formyltransferase / phosphoribosylformylglycinamidine cyclo-ligase: gart.
- 10-Formyltetrahydrofolate <=> Tetrahydrofolate. 10-Formyltetrahydrofolate + 1-(5'-Phosphoribosyl)-5-amino-4-imidazolecarboxamide <=> Tetrahydrofolate + 1-(5'-Phosphoribosyl)-5-formamido-4-imidazolecarboxamide (R04560, EC 2.1.2.3). Catalysed by phosphoribosylaminoimidazolecarboxamide formyltransferase / IMP cyclohydrolase: atic (138588758).
- Glycine + S-Adenosyl-L-methionine => Sarcosine + S-Adenosyl-L-homocysteine. S-Adenosyl-L-methionine + Glycine <=> S-Adenosyl-L-homocysteine + Sarcosine (R00367, EC 2.1.1.20). Catalysed by glycine N-methyltransferase: gnmt (138591575).
- L-Homocysteine => L-Methionine. S-Methyl-L-methionine + L-Homocysteine <=> 2 L-Methionine (R11063, EC 2.1.1.10). Catalysed by homocysteine S-methyltransferase: 138607547.
- Folate => Tetrahydrofolate. Tetrahydrofolate + 2 NAD+ <=> Folate + 2 NADH + 2 H+ (R00937, EC 1.5.1.3). Catalysed by dihydrofolate reductase: dhfr, 138613439.
- Folate => Tetrahydrofolate. Tetrahydrofolate + 2 NADP+ <=> Folate + 2 NADPH + 2 H+ (R00940, EC 1.5.1.3). Catalysed by dihydrofolate reductase: dhfr, 138613439.
- Folate <=> Dihydrofolate. Dihydrofolate + NAD+ <=> Folate + NADH + H+ (R02235, EC 1.5.1.3). Catalysed by dihydrofolate reductase: dhfr, 138613439.
- Folate <=> Dihydrofolate. Dihydrofolate + NADP+ <=> Folate + NADPH + H+ (R02236, EC 1.5.1.3). Catalysed by dihydrofolate reductase: dhfr, 138613439.

Other genes on the map
- gldc (138610166): glycine cleavage system P protein (glycine dehydrogenase) [K00281; EC 1.4.4.2]
- dldh (138612484): (RefSeq) dihydrolipoyl dehydrogenase, mitochondrial isoform X1 [K00382; EC 1.8.1.4]
- gcshb (138591076): glycine cleavage system H protein [K02437]
- 138613128: glycine cleavage system H protein [K02437]

Name of this pathway: One carbon pool by folate - Semicossyphus pulcher (California sheephead)
KEGG pathway spul00670
Class: Metabolism > Metabolism of cofactors and vitamins

Modules complete in this genome
- Methionine degradation (M00035)
- C1-unit interconversion, eukaryotes (M00141)
- Cysteine biosynthesis, homocysteine + serine => cysteine (M00338)
- Betaine biosynthesis, choline => betaine (M00555)
- Glycine cleavage system (M00621)
- Betaine metabolism, animals, betaine => glycine (M00974)
